Trehalose biosynthesis in Micromonospora auratinigra

Class: Glycan biosynthesis. Proteins placed by automatic annotation (unreviewed entries).

Member: trehalose-phosphatase (EC 3.1.3.12). Genes: GA0070611_5394 (A0A1A9A5Z9)
  alpha,alpha-trehalose 6-phosphate + H2O = alpha,alpha-trehalose + phosphate [RHEA:23420]
Other members. Genes: GA0070611_0957 (A0A1A8Z6T6)
